Organism: Chimaeribacter arupi. Proteins placed by automatic annotation (unreviewed entries).

Member: ribonucleoside-diphosphate reductase (EC 1.17.4.1). Genes: CYR34_08780 (A0A2N5ENQ6), nrdF (CYR34_08775, A0A2N5ENQ9), CYR34_07015 (A0A2N5EPS7)
  a 2'-deoxyribonucleoside 5'-diphosphate + [thioredoxin]-disulfide + H2O = a ribonucleoside 5'-diphosphate + [thioredoxin]-dithiol [RHEA:23252]
Other members. Genes: CYR34_07020 (A0A2N5EPT6)

Pathway: DNA replication (genetic information processing) in Chimaeribacter arupi.
